Prephenate biosynthesis in Xanthomonas hyacinthi

Class: Metabolic intermediate biosynthesis. Proteins placed by automatic annotation (unreviewed entries).

Sub-pathway: prephenate from chorismate
Step 1 of 1: chorismate mutase (EC 5.4.99.5). Genes: XhyaCFBP1156_13660 (A0A2S7EUK3)
  chorismate = prephenate [RHEA:13897]
Step 1 of 1: chorismate mutase (EC 5.4.99.5); prephenate dehydratase (EC 4.2.1.51). Genes: pheA (XhyaCFBP1156_16560, A0A2S7ESD1)
  chorismate = prephenate [RHEA:13897]
  prephenate + H(+) = 3-phenylpyruvate + CO2 + H2O [RHEA:21648]
